Urea degradation in Jaminaea rosea

Class: Nitrogen metabolism. Proteins placed by automatic annotation (unreviewed entries).

Sub-pathway: CO(2) and NH(3) from urea (urease route)
Step 1 of 1: urease (EC 3.5.1.5). Genes: BDZ90DRAFT_254591 (A0A316ULZ2)
  urea + 2 H2O + H(+) = hydrogencarbonate + 2 NH4(+) [RHEA:20557]
